Biotin metabolism - Enterococcus montenegrensis
KEGG pathway ems00780
Organism: Enterococcus montenegrensis (Prokaryotes > Bacteria > Bacilli > Enterococcus)
Derived from the reference map by orthology, which does not show that the pathway is active here.
Only part of this genome's gene assignments is listed here.
Class: Metabolism > Metabolism of cofactors and vitamins

Pimeloyl-ACP biosynthesis, BioC-BioH pathway, malonyl-ACP => pimeloyl-ACP (module M00572, partly present)
1) Malonyl-[acyl-carrier protein] => Malonyl-[acp] methyl ester. Reaction R09543.
2) Malonyl-[acp] methyl ester => 3-Ketoglutaryl-[acp] methyl ester. Malonyl-[acp] methyl ester + Malonyl-[acyl-carrier protein] <=> 3-Ketoglutaryl-[acp] methyl ester + CO2 + Acyl-carrier protein (R10115, EC 2.3.1.179). Catalysed by 3-oxoacyl-[acyl-carrier-protein] synthase II: fabF (P3T75_07665).
3) 3-Ketoglutaryl-[acp] methyl ester => 3-Hydroxyglutaryl-[acp] methyl ester. 3-Ketoglutaryl-[acp] methyl ester + NADPH + H+ <=> 3-Hydroxyglutaryl-[acp] methyl ester + NADP+ (R10116, EC 1.1.1.100). Catalysed by 3-oxoacyl-[acyl-carrier protein] reductase: fabG (P3T75_07670), P3T75_12320, P3T75_12870.
4) 3-Hydroxyglutaryl-[acp] methyl ester => Enoylglutaryl-[acp] methyl ester. 3-Hydroxyglutaryl-[acp] methyl ester <=> Enoylglutaryl-[acp] methyl ester + H2O (R10117, EC 4.2.1.59). Catalysed by 3-hydroxyacyl-[acyl-carrier-protein] dehydratase: P3T75_06245, fabZ (P3T75_07655).
5) Enoylglutaryl-[acp] methyl ester => Glutaryl-[acp] methyl ester. Enoylglutaryl-[acp] methyl ester + NADPH + H+ <=> Glutaryl-[acp] methyl ester + NADP+ (R10118, EC 1.3.1.10). Catalysed by enoyl-[acyl-carrier protein] reductase I: fabI (P3T75_06240).
6) Glutaryl-[acp] methyl ester => 3-Ketopimeloyl-[acp] methyl ester. Glutaryl-[acp] methyl ester + Malonyl-[acyl-carrier protein] <=> 3-Ketopimeloyl-[acp] methyl ester + CO2 + Acyl-carrier protein (R10119, EC 2.3.1.179). Catalysed by 3-oxoacyl-[acyl-carrier-protein] synthase II: fabF.
7) 3-Ketopimeloyl-[acp] methyl ester => 3-Hydroxypimeloyl-[acp] methyl ester. 3-Ketopimeloyl-[acp] methyl ester + NADPH + H+ <=> 3-Hydroxypimeloyl-[acp] methyl ester + NADP+ (R10120, EC 1.1.1.100). Catalysed by 3-oxoacyl-[acyl-carrier protein] reductase: fabG, P3T75_12320, P3T75_12870.
8) 3-Hydroxypimeloyl-[acp] methyl ester => Enoylpimeloyl-[acp] methyl ester. 3-Hydroxypimeloyl-[acp] methyl ester <=> Enoylpimeloyl-[acp] methyl ester + H2O (R10121, EC 4.2.1.59). Catalysed by 3-hydroxyacyl-[acyl-carrier-protein] dehydratase: P3T75_06245, fabZ.
9) Enoylpimeloyl-[acp] methyl ester => Pimeloyl-[acyl-carrier protein] methyl ester. Enoylpimeloyl-[acp] methyl ester + NADPH + H+ <=> Pimeloyl-[acyl-carrier protein] methyl ester + NADP+ (R10122, EC 1.3.1.10). Catalysed by enoyl-[acyl-carrier protein] reductase I: fabI.
10) Pimeloyl-[acyl-carrier protein] methyl ester => Pimeloyl-[acyl-carrier protein]. Reaction R09725.

Further reactions
- Biotin => Biotinyl-5'-AMP. ATP + Biotin <=> Diphosphate + Biotinyl-5'-AMP (R01074, EC 6.3.4.15). Catalysed by BirA family transcriptional regulator, biotin operon repressor / biotin---[acetyl-CoA-carboxylase] ligase: P3T75_00495.
- Biotinyl-5'-AMP => Holo-[carboxylase]. Biotinyl-5'-AMP + Apo-[carboxylase] <=> AMP + Holo-[carboxylase] (R05145, EC 6.3.4.15). Catalysed by BirA family transcriptional regulator, biotin operon repressor / biotin---[acetyl-CoA-carboxylase] ligase: P3T75_00495.
